One subsystem of AGORA2 Actinomyces naeslundii ERR2221356, a genome-scale metabolic model of Actinomyces naeslundii ERR2221356, version 2.01: 5 reactions and 4 genes.

1. L-2-Amino-6-oxopimelate conversion to 2,3,4,5-Tetrahydrodipicolinate (spontaneous)
   L-2-Amino-6-oxopimelate → H2O + H+ + 2,3,4,5-Tetrahydrodipicolinate  (cytosol)

2. tetrahydrodipicolinate succinylase, EC 2.3.1.117
   H2O + Succinyl-CoA + 2,3,4,5-Tetrahydrodipicolinate → CoA + N-Succinyl-2-L-amino-6-oxoheptanedioate  (cytosol)
   Genes: ERR2221356.contigs.RAST.CDS.1699

3. succinyl-diaminopimelate desuccinylase, EC 3.5.1.18
   H2O + N-Succinyl-LL-2,6-diaminoheptanedioate → LL-2,6-Diaminoheptanedioate + Succinate  (cytosol)
   Genes: ERR2221356.contigs.RAST.CDS.2241

4. diaminopimelate epimerase, EC 5.1.1.7
   LL-2,6-Diaminoheptanedioate ⇌ meso-2,6-Diaminoheptanedioate  (cytosol)
   Genes: ERR2221356.contigs.RAST.CDS.2659

5. diaminopimelate decarboxylase, EC 4.1.1.20
   meso-2,6-Diaminoheptanedioate + H+ → CO2 + L-lysine  (cytosol)
   Genes: ERR2221356.contigs.RAST.CDS.947

Genes: ERR2221356.contigs.RAST.CDS.947, ERR2221356.contigs.RAST.CDS.2659, ERR2221356.contigs.RAST.CDS.2241, ERR2221356.contigs.RAST.CDS.1699

Subsystem: Lysine metabolism